# Carbon fixation pathways in prokaryotes - Aromatoleum petrolei
KEGG pathway apet00720
Organism: Aromatoleum petrolei (Prokaryotes > Bacteria > Betaproteobacteria > Aromatoleum)
The steps and any description are KEGG's general ones. This genome's genes are matched to them by orthology.
Class: Metabolism > Energy metabolism

Carbon fixation is an important pathway for autotrophs living in various environments. Plants and cyanobacteria fix CO2 as organic compounds using solar energy mainly by the reductive pentose phosphate cycle (also called Calvin cycle, Calvin-Benson cycle, or Calvin-Benson-Bassham cycle). There are, at least, five additional carbon fixation pathways known to exist in autotrophic bacteria and archaea, which differ in reducing compounds, energy source, and oxygen sensitivity of enzymes. (i) The reductive citric acid cycle (Arnon-Buchanan cycle) is found in microaerophiles and anaerobes, such as green sulfur bacteria. In one complete turn of this cycle, four molecules of CO2 are fixed by the enzymes that are sensitive to oxygen, resulting in the production of one molecule of oxaloacetate, which is itself an intermediate of the cycle. (ii) The reductive acetyl-CoA pathway (Wood-Ljungdahl pathway) is found in strictly anaerobic bacteria and archaea (Proteobacteria, Planctomycetes, Spirochaetes, and Euryarchaeota), some of which are methane-forming. A bifunctional enzyme, carbon monoxide dehydrogenase/acetyl-CoA synthase, catalyzes the reactions from CO2 to CO and from CO2 to a methyl group, and then to generate acetyl-CoA. (iii) The 3-hydroxypropionate bicycle is found in some green non-sulphur bacteria of the family Chloroflexaceae. In one complete turn of this bicycle, three molecules of bicarbonate are converted into one molecule of pyruvate. In addition, this bicycle provides the secondary benefit of useful intermediates for biosynthesis: acetyl-CoA, glyoxylate, and succinyl-CoA. (iv) The hydroxypropionate-hydroxybutyrate cycle is found in aerobic Crenarchaeota, Acidianus, Metallosphaera, and Sulfolobales. Some of the intermediates and the carboxylation reactions are the same as in the 3-hydroxypropionate bicycle. One complete turn of this cycle generates two molecules of acetyl-CoA, one of which is reutilized in the the cycle and the other is removed for cell material biosynthesis. (v) The dicarboxylate-hydroxybutyrate cycle was named after its intermediates: succinate (a kind of dicarboxylate) and hydroxybutyrate. This cycle has been found only in Ignicoccus hospitals, a strictly anaerobic hyperthermophilic archaea. Recent genome study suggests that this cycle may exist in Desulfurococcales (to which Ignicoccus belongs) and Thermoproteales (a taxon close to the origin of archaea). The first half of the cycle, from acetyl-CoA to succinate-CoA, corresponds to the reductive citric acid cycle and the latter half of the cycle, from succinate-CoA to two molecules of acetyl-CoA, corresponds to the hydroxypropionate-hydroxybutyrate cycle.

Reactions:
- Succinate <=> Fumarate. Quinone + Succinate <=> Hydroquinone + Fumarate (R02164, EC 1.3.5.1). Catalysed by succinate dehydrogenase flavoprotein subunit: sdhA (ToN1_47600); succinate dehydrogenase iron-sulfur subunit: sdhB1 (ToN1_45300), sdhB2 (ToN1_47610); succinate dehydrogenase cytochrome b subunit: sdhC1 (ToN1_45320), sdhC2 (ToN1_47580); succinate dehydrogenase membrane anchor subunit: sdhD1 (ToN1_45310), sdhD2 (ToN1_47590); succinate dehydrogenase flavoprotein subunit: frdA (ToN1_30050); succinate dehydrogenase iron-sulfur subunit: frdB (ToN1_30060); succinate dehydrogenase subunit C: frdC (ToN1_30070).
- Fumarate <=> (S)-Malate. (S)-Malate <=> Fumarate + H2O (R01082, EC 4.2.1.2). Catalysed by fumarate hydratase, class I: fumA (ToN1_44300); fumarate hydratase, class II: fumC (ToN1_20310).
- Pyruvate => Phosphoenolpyruvate. ATP + Pyruvate + H2O <=> AMP + Phosphoenolpyruvate + Orthophosphate (R00199, EC 2.7.9.2). Catalysed by pyruvate, water dikinase: pps (ToN1_46270).
- Phosphoenolpyruvate => Oxaloacetate. Orthophosphate + Oxaloacetate <=> H2O + Phosphoenolpyruvate + CO2 (R00345, EC 4.1.1.31). Catalysed by phosphoenolpyruvate carboxylase: ppc1 (ToN1_34430), ppc2 (ToN1_43410).
- Pyruvate => Oxaloacetate. ATP + Pyruvate + HCO3- <=> ADP + Orthophosphate + Oxaloacetate (R00344, EC 6.4.1.1). Catalysed by pyruvate carboxylase: pyc (ToN1_42570).
- Oxaloacetate => (S)-Malate. (S)-Malate + NAD+ <=> Oxaloacetate + NADH + H+ (R00342, EC 1.1.1.37). Catalysed by malate dehydrogenase: mdh (ToN1_47560).

Modules complete in this genome:
- Phosphate acetyltransferase-acetate kinase pathway, acetyl-CoA => acetate (M00579)
